Sec pathway in Thermotoga maritima MSB8

Genome GCF_000008545.1 (Thermotogota); 6 of 9 orthologous groups present.

- SecA, Preprotein translocase subunit SecA (COG0653): TM_RS08010 (WP_004082002.1, 871 aa)
- SecE, Preprotein translocase subunit SecE (COG0690): TM_RS02315 (WP_004081514.1, 65 aa)
- SecY, Preprotein translocase subunit SecY (COG0201): TM_RS07510 (WP_004081795.1, 431 aa)
- Srp, Signal recognition particle GTPase Srp/Ffh (COG0541): TM_RS07945 (WP_004081977.1, 433 aa)
- FtsY, Signal recognition particle GTPase FtsY (COG0552): TM_RS02935 (WP_004081293.1, 294 aa)
- YidC, Membrane protein insertase Oxa1/YidC/SpoIIIJ (COG0706): TM_RS07405 (WP_010865347.1, 445 aa)
Not found in this genome: SecB (COG1952), SecG (COG1314), Oxa1 (COG1422)
